OGLUM01G35920 targets
Oryza glumaepatula, PlantRegMap

Method: promoter scan with the factor's binding motif, no further support

Genes with the motif in their promoter (1892):
OGLUM02G36850 OGLUM11G23080 OGLUM07G03770 EPlOGLuG00000001843 EPlOGLuG00000001965 OGLUM06G18320 OGLUM12G13320 EPlOGLuG00000001580 OGLUM01G33840 OGLUM09G10400 EPlOGLuG00000001899 OGLUM04G19550 EPlOGLuG00000001938 EPlOGLuG00000001753 OGLUM08G01830 OGLUM11G21780 EPlOGLuG00000001516 OGLUM01G02780 OGLUM04G10730 OGLUM06G26380 EPlOGLuG00000001884 EPlOGLuG00000001584 OGLUM10G11940 OGLUM06G01870 OGLUM10G14460
EPlOGLuG00000001549 OGLUM02G20200 EPlOGLuG00000002046 EPlOGLuG00000001893 OGLUM01G49010 OGLUM02G06500 OGLUM06G11780 OGLUM07G14990 EPlOGLuG00000001581 OGLUM11G14860 EPlOGLuG00000001394 OGLUM01G46980 OGLUM03G40340 OGLUM10G12010 EPlOGLuG00000001528 OGLUM05G02760 OGLUM01G17600 EPlOGLuG00000001907 OGLUM05G09400 OGLUM09G06380 OGLUM06G14750 OGLUM02G19160 OGLUM11G10680 OGLUM12G10900 EPlOGLuG00000002120
OGLUM04G29950 OGLUM08G03800 OGLUM08G09470 OGLUM10G03800 EPlOGLuG00000001714 EPlOGLuG00000001442 OGLUM03G31250 EPlOGLuG00000001947 EPlOGLuG00000002608 OGLUM12G15690 OGLUM02G06180 EPlOGLuG00000001878 OGLUM07G14420 OGLUM02G04020 EPlOGLuG00000001721 OGLUM05G18800 OGLUM12G01560 OGLUM07G25390 OGLUM08G24800 OGLUM10G12930 OGLUM06G12460 OGLUM09G10270 OGLUM02G11540 OGLUM10G15720 EPlOGLuG00000001489
OGLUM02G20170 OGLUM01G07100 OGLUM07G03430 OGLUM06G01220 EPlOGLuG00000001635 OGLUM02G26890 OGLUM01G28170 OGLUM03G05460 OGLUM12G08690 OGLUM05G22470 OGLUM07G14760 EPlOGLuG00000002718 OGLUM01G05500 EPlOGLuG00000003543 OGLUM05G07500 OGLUM09G04180 OGLUM04G26090 OGLUM01G03790 OGLUM11G03800 OGLUM11G04610 OGLUM01G12960 EPlOGLuG00000000860 OGLUM04G26910 OGLUM08G05340 OGLUM01G10470
OGLUM03G31090 EPlOGLuG00000001639 OGLUM07G14820 EPlOGLuG00000001497 OGLUM07G04410 OGLUM03G11940 EPlOGLuG00000001796 OGLUM09G07860 OGLUM10G04910 EPlOGLuG00000001861 OGLUM06G03680 EPlOGLuG00000001531 OGLUM07G03110 OGLUM02G29180 OGLUM07G09530 OGLUM04G23950 OGLUM02G04410 OGLUM01G28160 OGLUM11G11790 OGLUM05G15950 OGLUM08G01130 OGLUM05G01280 OGLUM02G33900 OGLUM01G41710 EPlOGLuG00000002095
EPlOGLuG00000001699 OGLUM12G12420 OGLUM03G39350 OGLUM01G45010 OGLUM06G23540 OGLUM03G07990 EPlOGLuG00000001953 OGLUM07G11490 EPlOGLuG00000001615 OGLUM01G25580 OGLUM12G07420 OGLUM11G22280 EPlOGLuG00000001872 OGLUM01G00640 EPlOGLuG00000001542 OGLUM11G12380 OGLUM09G07390 OGLUM04G09570 OGLUM06G06400 EPlOGLuG00000001514 OGLUM08G10280 OGLUM09G10410 OGLUM12G07550 OGLUM07G01220 OGLUM01G02650
EPlOGLuG00000001672 OGLUM01G00230 OGLUM01G30790 OGLUM02G14180 OGLUM09G05410 OGLUM03G21270 EPlOGLuG00000002070 OGLUM09G15930 EPlOGLuG00000001088 EPlOGLuG00000001918 OGLUM12G06170 EPlOGLuG00000002103 OGLUM02G00400 EPlOGLuG00000001369 OGLUM06G24350 OGLUM03G30090 OGLUM09G20430 OGLUM06G07090 EPlOGLuG00000001722 EPlOGLuG00000001974 EPlOGLuG00000002126 EPlOGLuG00000001502 OGLUM06G10950 EPlOGLuG00000002034 OGLUM03G08590
EPlOGLuG00000001427 EPlOGLuG00000002261 OGLUM01G48400 OGLUM02G25050 OGLUM02G01240 EPlOGLuG00000002009 OGLUM04G10910 OGLUM10G00150 OGLUM09G07460 OGLUM03G10080 EPlOGLuG00000002083 EPlOGLuG00000001839 EPlOGLuG00000000425 OGLUM09G17400 OGLUM02G35650 EPlOGLuG00000001491 OGLUM11G09290 OGLUM11G00050 EPlOGLuG00000001579 EPlOGLuG00000002051 EPlOGLuG00000001406 OGLUM08G20610 OGLUM08G00910 OGLUM11G13360 EPlOGLuG00000001457
OGLUM02G15100 OGLUM01G30310 OGLUM03G03680 OGLUM02G38180 EPlOGLuG00000001869 EPlOGLuG00000001558 EPlOGLuG00000002864 OGLUM01G26270 OGLUM03G35350 OGLUM12G14480 OGLUM08G12780 OGLUM01G00340 OGLUM04G19030 OGLUM02G38450 EPlOGLuG00000001424 EPlOGLuG00000002061 OGLUM01G36970 OGLUM02G01210 EPlOGLuG00000001950 OGLUM01G12200 OGLUM03G09600 EPlOGLuG00000002097 OGLUM08G21530 OGLUM02G21690 OGLUM01G42330
OGLUM01G13530 OGLUM01G02550 OGLUM01G38260 EPlOGLuG00000002037 EPlOGLuG00000001842 EPlOGLuG00000001505 OGLUM12G13060 OGLUM04G20030 OGLUM07G05210 OGLUM06G08210 EPlOGLuG00000001680 OGLUM01G43460 OGLUM08G15900 EPlOGLuG00000002042 OGLUM02G30250 EPlOGLuG00000001800 OGLUM06G22440 OGLUM01G12320 OGLUM08G21660 OGLUM02G26130 EPlOGLuG00000002064 EPlOGLuG00000001548 OGLUM08G10660 EPlOGLuG00000001980 OGLUM02G28470
EPlOGLuG00000001926 EPlOGLuG00000002532 EPlOGLuG00000001667 OGLUM04G12070 OGLUM10G16310 OGLUM04G08100 OGLUM01G40890 OGLUM12G13760 OGLUM08G00780 OGLUM07G21920 OGLUM10G08730 OGLUM09G03720 OGLUM03G22300 OGLUM01G03770 OGLUM03G36840 OGLUM05G13050 OGLUM08G10860 EPlOGLuG00000001438 OGLUM06G16300 EPlOGLuG00000001253 OGLUM07G07040 OGLUM04G24720 EPlOGLuG00000003527 OGLUM01G39820 OGLUM02G04290
OGLUM10G10930 EPlOGLuG00000001499 OGLUM07G01510 OGLUM09G09400 EPlOGLuG00000001766 OGLUM01G47350 OGLUM11G09740 OGLUM05G03820 OGLUM11G07780 OGLUM03G33600 EPlOGLuG00000001305 EPlOGLuG00000001983 OGLUM01G29210 EPlOGLuG00000001607 OGLUM07G17320 OGLUM07G25510 EPlOGLuG00000001914 OGLUM07G05450 OGLUM02G16160 EPlOGLuG00000002106 EPlOGLuG00000001809 EPlOGLuG00000001833 EPlOGLuG00000001946 OGLUM01G49800 OGLUM07G14700
OGLUM05G03380 EPlOGLuG00000001493 OGLUM02G38990 OGLUM05G25250 OGLUM08G12160 EPlOGLuG00000001816 OGLUM04G18930 EPlOGLuG00000002067 OGLUM01G00470 EPlOGLuG00000002148 OGLUM05G10240 EPlOGLuG00000002105 OGLUM10G17010 EPlOGLuG00000001948 OGLUM08G19470 OGLUM03G41650 EPlOGLuG00000001633 EPlOGLuG00000001560 EPlOGLuG00000001868 OGLUM02G36750 OGLUM04G16130 EPlOGLuG00000001883 EPlOGLuG00000002036 OGLUM04G19780 EPlOGLuG00000001762
OGLUM12G16310 EPlOGLuG00000001718 EPlOGLuG00000001904 OGLUM11G20780 EPlOGLuG00000001539 OGLUM10G17130 OGLUM02G18830 EPlOGLuG00000001360 EPlOGLuG00000002049 OGLUM10G17160 OGLUM06G23690 EPlOGLuG00000001935 OGLUM05G03860 OGLUM11G04280 OGLUM03G20640 OGLUM07G23520 OGLUM08G00960 OGLUM12G20290 OGLUM12G11610 OGLUM04G21220 EPlOGLuG00000001547 OGLUM04G23320 OGLUM11G10590 OGLUM05G00370 OGLUM10G02150
OGLUM01G09730 EPlOGLuG00000000587 EPlOGLuG00000002072 EPlOGLuG00000001613 EPlOGLuG00000001888 EPlOGLuG00000002069 OGLUM08G01070 OGLUM04G20630 OGLUM05G29720 OGLUM01G04630 OGLUM08G11670 OGLUM01G14200 OGLUM02G38910 OGLUM09G14390 OGLUM03G29810 OGLUM07G22920 OGLUM11G18270 OGLUM03G36150 OGLUM02G38170 OGLUM06G13090 EPlOGLuG00000001754 OGLUM12G08280 OGLUM07G17910 EPlOGLuG00000001521 EPlOGLuG00000001991
OGLUM04G28170 OGLUM03G04500 OGLUM04G29450 EPlOGLuG00000001561 OGLUM01G04510 EPlOGLuG00000001790 EPlOGLuG00000001964 EPlOGLuG00000001387 OGLUM06G18470 OGLUM08G16190 OGLUM03G33580 OGLUM01G21300 OGLUM03G35010 OGLUM01G41160 OGLUM01G35590 EPlOGLuG00000001801 OGLUM02G09990 OGLUM03G27130 OGLUM10G19100 OGLUM08G04290 EPlOGLuG00000002023 EPlOGLuG00000001448 EPlOGLuG00000000147 OGLUM05G13410 EPlOGLuG00000001683
EPlOGLuG00000002129 EPlOGLuG00000000413 EPlOGLuG00000001921 OGLUM01G48370 OGLUM08G22310 OGLUM07G20010 OGLUM04G18880 OGLUM06G26330 OGLUM12G21260 OGLUM08G21560 OGLUM11G19940 OGLUM06G01180 OGLUM01G43750 OGLUM05G27920 OGLUM07G07340 OGLUM06G12910 OGLUM12G17920 EPlOGLuG00000002040 OGLUM09G20080 OGLUM06G28910 OGLUM08G11620 OGLUM01G11500 OGLUM06G18220 EPlOGLuG00000002143 OGLUM02G29160
EPlOGLuG00000001818 EPlOGLuG00000001855 EPlOGLuG00000001698 OGLUM10G07140 OGLUM04G06620 OGLUM08G02690 OGLUM08G10750 OGLUM01G01990 OGLUM08G04650 OGLUM08G06190 OGLUM03G35790 EPlOGLuG00000001954 OGLUM03G38970 EPlOGLuG00000001582 OGLUM01G15950 OGLUM01G11230 OGLUM02G01360 OGLUM01G11070 EPlOGLuG00000001411 EPlOGLuG00000001486 EPlOGLuG00000001916 EPlOGLuG00000002104 OGLUM11G10230 OGLUM11G22100 OGLUM11G13440
EPlOGLuG00000001512 OGLUM01G27800 OGLUM03G29550 OGLUM05G28260 OGLUM02G36150 EPlOGLuG00000001955 EPlOGLuG00000001936 OGLUM02G26160 OGLUM08G12920 EPlOGLuG00000002068 OGLUM04G17090 OGLUM05G23710 EPlOGLuG00000001520 OGLUM01G04620 EPlOGLuG00000003083 EPlOGLuG00000001556 OGLUM02G01940 OGLUM09G14800 OGLUM08G03340 OGLUM03G18040 OGLUM05G15040 OGLUM04G03930 EPlOGLuG00000001958 OGLUM05G27480 OGLUM04G07920
OGLUM07G23460 EPlOGLuG00000001388 OGLUM02G15040 EPlOGLuG00000001780 EPlOGLuG00000001601 OGLUM11G04810 OGLUM10G14470 OGLUM10G12830 EPlOGLuG00000002010 EPlOGLuG00000001967 OGLUM11G14920 EPlOGLuG00000002094 OGLUM02G35450 OGLUM07G08910 EPlOGLuG00000001400 OGLUM05G23270 OGLUM11G20750 EPlOGLuG00000001894 EPlOGLuG00000001978 OGLUM11G05490 OGLUM06G20840 OGLUM01G49760 OGLUM03G28570 OGLUM04G25140 EPlOGLuG00000001959
EPlOGLuG00000001745 EPlOGLuG00000001706 EPlOGLuG00000001291 OGLUM01G24930 OGLUM04G00310 OGLUM05G01750 EPlOGLuG00000001611 EPlOGLuG00000001568 OGLUM10G01050 OGLUM10G05220 EPlOGLuG00000001423 EPlOGLuG00000003468 EPlOGLuG00000001824 OGLUM11G21420 EPlOGLuG00000001929 OGLUM02G23020 EPlOGLuG00000001655 OGLUM06G15960 OGLUM07G14630 EPlOGLuG00000001383 OGLUM01G17420 EPlOGLuG00000001481 EPlOGLuG00000001657 EPlOGLuG00000001673 EPlOGLuG00000002139
OGLUM11G07960 OGLUM12G11300 EPlOGLuG00000001789 OGLUM02G31130 OGLUM09G05400 OGLUM10G07770 EPlOGLuG00000002080 EPlOGLuG00000001823 EPlOGLuG00000001500 OGLUM06G15170 OGLUM05G15970 OGLUM02G37600 OGLUM04G27440 OGLUM11G08060 OGLUM06G13060 OGLUM08G24050 OGLUM11G16230 EPlOGLuG00000001384 OGLUM02G37480 OGLUM01G14940 OGLUM06G29400 EPlOGLuG00000001724 OGLUM01G09930 OGLUM08G22380 EPlOGLuG00000001703
OGLUM04G00030 EPlOGLuG00000001828 EPlOGLuG00000001595 OGLUM05G02860 EPlOGLuG00000002060 EPlOGLuG00000001994 EPlOGLuG00000001574 OGLUM03G35370 EPlOGLuG00000002055 OGLUM07G15960 OGLUM08G21990 EPlOGLuG00000001628 OGLUM02G08200 OGLUM04G17930 OGLUM05G16570 OGLUM03G39870 OGLUM06G19720 OGLUM05G02540 OGLUM12G01960 EPlOGLuG00000001276 EPlOGLuG00000001811 OGLUM03G36050 OGLUM01G34650 OGLUM11G22300 EPlOGLuG00000001624
OGLUM05G07690 OGLUM08G02650 OGLUM10G05010 OGLUM02G34950 EPlOGLuG00000001737 OGLUM09G14790 EPlOGLuG00000002192 OGLUM02G35810 OGLUM02G10190 OGLUM03G18190 EPlOGLuG00000001836 EPlOGLuG00000001864 EPlOGLuG00000001622 OGLUM10G19580 EPlOGLuG00000001376 OGLUM11G15030 OGLUM12G04070 OGLUM12G20580 OGLUM01G08200 OGLUM08G16270 OGLUM12G09970 EPlOGLuG00000001535 EPlOGLuG00000003537 OGLUM07G13300 EPlOGLuG00000000894
OGLUM04G07870 OGLUM07G22370 OGLUM03G31850 OGLUM01G47060 OGLUM02G21930 OGLUM01G19080 OGLUM04G03280 OGLUM12G20050 OGLUM11G11110 OGLUM05G01730 OGLUM08G23900 EPlOGLuG00000000898 OGLUM08G24300 OGLUM11G17900 OGLUM05G11660 EPlOGLuG00000002144 EPlOGLuG00000001609 OGLUM04G16900 OGLUM06G22930 OGLUM02G20870 EPlOGLuG00000001783 EPlOGLuG00000001468 EPlOGLuG00000001837 OGLUM05G01490 OGLUM09G09550
EPlOGLuG00000001603 OGLUM01G26290 EPlOGLuG00000001710 OGLUM02G10520 EPlOGLuG00000001599 OGLUM08G21340 EPlOGLuG00000002425 OGLUM04G18940 EPlOGLuG00000001670 EPlOGLuG00000001397 OGLUM03G27720 OGLUM12G08890 OGLUM03G11660 EPlOGLuG00000001943 OGLUM04G05990 OGLUM04G18350 OGLUM07G10590 OGLUM01G36290 OGLUM07G05890 OGLUM03G13840 OGLUM01G14250 OGLUM01G15160 EPlOGLuG00000002137 OGLUM05G22810 OGLUM01G20000
OGLUM04G06920 OGLUM03G08380 OGLUM09G18750 OGLUM03G41050 OGLUM05G14170 EPlOGLuG00000001665 OGLUM03G33820 EPlOGLuG00000001758 OGLUM01G47180 EPlOGLuG00000001912 OGLUM06G28900 OGLUM07G23710 OGLUM06G21830 OGLUM01G39200 OGLUM02G35780 EPlOGLuG00000002077 EPlOGLuG00000002908 OGLUM04G18480 EPlOGLuG00000001591 OGLUM03G13580 OGLUM06G05220 OGLUM11G14610 OGLUM02G07100 OGLUM01G08180 OGLUM06G10200
OGLUM02G14700 OGLUM01G46990 OGLUM05G15780 EPlOGLuG00000001709 EPlOGLuG00000001734 OGLUM07G16200 EPlOGLuG00000001746 OGLUM04G01730 OGLUM03G24600 OGLUM03G29230 EPlOGLuG00000001860 OGLUM04G05840 OGLUM08G21810 OGLUM10G07000 OGLUM05G07670 EPlOGLuG00000001403 OGLUM11G12510 OGLUM06G23740 OGLUM05G05430 OGLUM10G14550 OGLUM12G14070 EPlOGLuG00000001781 EPlOGLuG00000001379 EPlOGLuG00000001876 EPlOGLuG00000001415
OGLUM01G03670 OGLUM09G07850 OGLUM04G09580 OGLUM04G12990 EPlOGLuG00000001880 OGLUM11G11090 OGLUM10G00490 EPlOGLuG00000001408 OGLUM09G06290 OGLUM07G08280 EPlOGLuG00000002714 EPlOGLuG00000001924 EPlOGLuG00000000580 OGLUM02G29290 OGLUM06G09840 OGLUM01G25830 OGLUM06G29080 OGLUM02G06430 OGLUM01G04850 EPlOGLuG00000001445 EPlOGLuG00000001536 EPlOGLuG00000001618 EPlOGLuG00000001773 OGLUM02G02300 OGLUM01G42340
OGLUM01G48190 OGLUM10G06080 OGLUM07G06180 OGLUM06G05800 EPlOGLuG00000001389 OGLUM12G17000 OGLUM08G06680 OGLUM02G22680 OGLUM12G15600 OGLUM09G20480 OGLUM01G10390 EPlOGLuG00000002088 EPlOGLuG00000001913 OGLUM06G05680 OGLUM05G03330 EPlOGLuG00000001701 EPlOGLuG00000003246 OGLUM02G01010 EPlOGLuG00000001399 OGLUM02G18800 OGLUM02G16500 EPlOGLuG00000002149 EPlOGLuG00000001760 EPlOGLuG00000001744 OGLUM08G11870
EPlOGLuG00000002053 EPlOGLuG00000001648 EPlOGLuG00000001555 OGLUM01G35950 OGLUM11G17990 EPlOGLuG00000003396 OGLUM01G48060 OGLUM09G06830 OGLUM11G20730 OGLUM03G26380 EPlOGLuG00000001671 OGLUM03G11950 OGLUM01G23430 OGLUM07G09930 OGLUM05G15180 OGLUM04G07310 EPlOGLuG00000002025 OGLUM02G06390 OGLUM02G29660 OGLUM12G05000 EPlOGLuG00000001571 OGLUM07G18420 EPlOGLuG00000002093 OGLUM05G05120 OGLUM11G11260
OGLUM08G02280 EPlOGLuG00000001623 EPlOGLuG00000001653 OGLUM04G11110 OGLUM09G01770 EPlOGLuG00000001794 OGLUM06G20580 OGLUM08G20230 OGLUM01G42660 OGLUM03G03850 OGLUM02G33430 OGLUM06G11250 OGLUM08G22100 EPlOGLuG00000001770 EPlOGLuG00000001690 OGLUM08G06490 EPlOGLuG00000001422 OGLUM03G26070 OGLUM06G28620 EPlOGLuG00000003094 OGLUM12G05960 OGLUM11G20720 EPlOGLuG00000002363 OGLUM07G15460 OGLUM02G21910
OGLUM03G41040 OGLUM08G07090 EPlOGLuG00000002048 EPlOGLuG00000001676 EPlOGLuG00000001925 OGLUM09G06150 EPlOGLuG00000001923 OGLUM03G37550 OGLUM01G01200 OGLUM05G26160 EPlOGLuG00000001902 OGLUM12G12630 EPlOGLuG00000001418 OGLUM06G21780 OGLUM06G08050 EPlOGLuG00000001784 OGLUM06G25210 OGLUM03G28110 OGLUM06G28790 EPlOGLuG00000001538 OGLUM04G02040 OGLUM03G19230 EPlOGLuG00000001467 EPlOGLuG00000001957 OGLUM03G11810
OGLUM03G22980 OGLUM07G02500 EPlOGLuG00000002075 OGLUM09G01970 EPlOGLuG00000000163 OGLUM12G10320 OGLUM08G21500 OGLUM09G07540 OGLUM06G03630 OGLUM04G27960 EPlOGLuG00000001905 OGLUM07G06440 OGLUM05G22630 OGLUM12G09600 OGLUM01G32480 OGLUM01G22140 OGLUM06G25930 EPlOGLuG00000001750 EPlOGLuG00000001488 EPlOGLuG00000001747 EPlOGLuG00000001988 OGLUM01G11690 OGLUM01G00720 OGLUM07G24350 OGLUM12G15290
EPlOGLuG00000001416 OGLUM01G23390 OGLUM01G23360 EPlOGLuG00000002035 OGLUM01G45560 EPlOGLuG00000001681 EPlOGLuG00000001720 OGLUM08G14110 EPlOGLuG00000001425 OGLUM06G03930 EPlOGLuG00000001460 OGLUM01G18260 OGLUM11G05690 EPlOGLuG00000002073 OGLUM05G17370 OGLUM03G13450 OGLUM02G21270 OGLUM03G26100 OGLUM01G21100 OGLUM11G20530 EPlOGLuG00000002826 OGLUM06G06880 OGLUM12G05340 OGLUM01G01410 OGLUM02G07570
EPlOGLuG00000001391 OGLUM11G09760 EPlOGLuG00000001449 OGLUM05G27420 OGLUM09G07450 OGLUM05G16500 OGLUM01G02020 OGLUM09G06990 OGLUM07G21050 EPlOGLuG00000002006 OGLUM03G12180 OGLUM09G04250 OGLUM04G08030 OGLUM03G25160 OGLUM12G02770 EPlOGLuG00000001834 EPlOGLuG00000001492 OGLUM01G16420 OGLUM01G43650 EPlOGLuG00000001573 OGLUM05G08300 OGLUM08G17430 OGLUM09G12160 EPlOGLuG00000001604 OGLUM06G00930
OGLUM05G03580 OGLUM12G21930 EPlOGLuG00000001375 OGLUM01G47130 EPlOGLuG00000001660 EPlOGLuG00000001984 OGLUM02G09510 OGLUM04G26850 OGLUM11G02850 OGLUM05G21230 OGLUM04G29360 OGLUM05G26970 EPlOGLuG00000001454 OGLUM11G04140 EPlOGLuG00000001401 OGLUM02G36240 EPlOGLuG00000001572 OGLUM07G21440 EPlOGLuG00000001992 OGLUM03G15000 OGLUM03G11800 EPlOGLuG00000001643 OGLUM06G29670 OGLUM01G03600 OGLUM06G15720
EPlOGLuG00000002059 EPlOGLuG00000001755 OGLUM11G06110 EPlOGLuG00000001802 EPlOGLuG00000001566 EPlOGLuG00000001661 OGLUM05G17780 OGLUM08G05560 OGLUM09G15830 OGLUM02G09110 OGLUM06G01250 EPlOGLuG00000001606 OGLUM06G04240 EPlOGLuG00000001944 EPlOGLuG00000000390 OGLUM04G01040 EPlOGLuG00000001738 OGLUM11G14740 OGLUM06G02530 OGLUM03G19650 EPlOGLuG00000001731 EPlOGLuG00000001546 EPlOGLuG00000001637 OGLUM09G06960 OGLUM11G05080
OGLUM07G08790 OGLUM03G09240 OGLUM01G19200 EPlOGLuG00000001364 OGLUM03G32000 EPlOGLuG00000001735 EPlOGLuG00000001640 OGLUM02G20370 OGLUM02G13940 OGLUM01G23050 OGLUM02G30960 OGLUM02G38260 OGLUM05G12590 EPlOGLuG00000001806 OGLUM01G12250 EPlOGLuG00000001889 EPlOGLuG00000001456 EPlOGLuG00000001459 EPlOGLuG00000001638 EPlOGLuG00000002132 OGLUM12G06860 EPlOGLuG00000001820 EPlOGLuG00000001517 EPlOGLuG00000002045 OGLUM03G03180
EPlOGLuG00000001799 EPlOGLuG00000001473 OGLUM03G19820 OGLUM02G35210 EPlOGLuG00000001563 OGLUM11G07570 OGLUM11G00040 OGLUM05G25120 OGLUM11G13540 EPlOGLuG00000001903 OGLUM09G20670 OGLUM04G12940 OGLUM01G01450 OGLUM08G13380 EPlOGLuG00000001679 OGLUM08G12180 OGLUM06G24450 OGLUM02G24410 EPlOGLuG00000001892 OGLUM04G19310 OGLUM08G03210 OGLUM06G04200 OGLUM11G22260 OGLUM03G36160 OGLUM03G09390
OGLUM05G08840 OGLUM09G05290 EPlOGLuG00000002147 EPlOGLuG00000001804 EPlOGLuG00000001610 OGLUM03G18030 EPlOGLuG00000001765 EPlOGLuG00000001911 OGLUM01G18170 EPlOGLuG00000002022 OGLUM09G11160 OGLUM09G10660 EPlOGLuG00000003285 OGLUM10G19440 OGLUM08G00220 OGLUM02G00200 OGLUM02G26840 OGLUM05G11350 OGLUM03G03960 OGLUM01G14630 OGLUM02G05660 OGLUM06G02400 OGLUM06G01360 EPlOGLuG00000001840 OGLUM07G00800
EPlOGLuG00000001621 OGLUM03G17920 EPlOGLuG00000001152 OGLUM09G09360 OGLUM03G29120 EPlOGLuG00000001646 OGLUM10G19340 OGLUM02G11070 OGLUM10G13330 OGLUM12G07770 OGLUM04G27680 OGLUM01G29190 OGLUM01G23220 EPlOGLuG00000001704 OGLUM06G25560 EPlOGLuG00000001430 OGLUM06G09610 EPlOGLuG00000001431 OGLUM03G20200 OGLUM09G06790 EPlOGLuG00000001831 EPlOGLuG00000001559 OGLUM05G02900 OGLUM08G19680 OGLUM02G12640
OGLUM06G17840 EPlOGLuG00000001795 EPlOGLuG00000001684 OGLUM08G15970 OGLUM12G16820 EPlOGLuG00000001433 OGLUM09G19980 OGLUM01G22530 EPlOGLuG00000001541 OGLUM03G14160 OGLUM07G19600 OGLUM03G08700 OGLUM01G06160 OGLUM11G04860 OGLUM11G11800 OGLUM06G17500 EPlOGLuG00000001662 OGLUM06G18410 OGLUM03G20460 OGLUM01G14130 EPlOGLuG00000001909 OGLUM10G04660 EPlOGLuG00000001410 OGLUM05G00080 OGLUM11G20140
OGLUM07G09350 OGLUM01G21600 OGLUM05G21730 OGLUM08G19950 EPlOGLuG00000001398 OGLUM06G19950 EPlOGLuG00000001798 EPlOGLuG00000002115 OGLUM02G28720 EPlOGLuG00000002138 EPlOGLuG00000001587 OGLUM03G11600 OGLUM04G10640 OGLUM05G18670 EPlOGLuG00000001583 EPlOGLuG00000001803 OGLUM06G09330 OGLUM01G40970 EPlOGLuG00000002016 OGLUM09G01310 OGLUM03G07130 OGLUM09G04560 EPlOGLuG00000002131 OGLUM12G06490 OGLUM09G17320
EPlOGLuG00000002922 OGLUM10G06600 OGLUM11G04410 OGLUM06G24920 OGLUM12G17450 OGLUM01G02510 OGLUM04G07570 OGLUM01G32200 OGLUM03G23680 OGLUM01G14680 EPlOGLuG00000002020 OGLUM08G01300 EPlOGLuG00000001443 EPlOGLuG00000001695 OGLUM06G22210 OGLUM10G12570 OGLUM02G33220 OGLUM12G19050 EPlOGLuG00000001726 EPlOGLuG00000001041 EPlOGLuG00000001725 EPlOGLuG00000001742 EPlOGLuG00000001748 OGLUM02G06010 OGLUM07G16150
OGLUM09G05190 OGLUM03G23480 EPlOGLuG00000001915 OGLUM03G23410 EPlOGLuG00000001969 OGLUM12G14730 OGLUM10G15900 EPlOGLuG00000001778 OGLUM08G14410 EPlOGLuG00000001392 EPlOGLuG00000001421 OGLUM02G35260 EPlOGLuG00000001689 EPlOGLuG00000002057 OGLUM01G49050 EPlOGLuG00000001562 EPlOGLuG00000001578 EPlOGLuG00000001761 EPlOGLuG00000001465 OGLUM07G22790 OGLUM11G22540 EPlOGLuG00000001526 EPlOGLuG00000001749 EPlOGLuG00000001981 OGLUM04G19570
EPlOGLuG00000001982 OGLUM10G19460 EPlOGLuG00000001851 OGLUM03G25700 OGLUM02G09370 EPlOGLuG00000001705 EPlOGLuG00000001570 OGLUM07G16540 OGLUM03G23610 EPlOGLuG00000001620 OGLUM01G41030 EPlOGLuG00000002087 OGLUM07G07750 EPlOGLuG00000001875 OGLUM02G24140 OGLUM05G15260 OGLUM07G12290 EPlOGLuG00000002142 OGLUM01G36060 OGLUM01G25620 OGLUM11G12620 OGLUM07G10080 OGLUM08G00610 OGLUM03G24310 OGLUM02G37130
EPlOGLuG00000001896 EPlOGLuG00000001898 OGLUM07G07280 OGLUM01G16580 OGLUM08G06260 OGLUM08G01360 OGLUM06G24970 OGLUM06G08430 EPlOGLuG00000001487 OGLUM03G10490 OGLUM11G16010 OGLUM11G03360 OGLUM12G12220 EPlOGLuG00000001600 EPlOGLuG00000003375 OGLUM11G06020 OGLUM03G24470 OGLUM07G23040 OGLUM11G15000 OGLUM01G31880 EPlOGLuG00000000569 OGLUM04G09550 OGLUM02G22300 OGLUM10G08620 EPlOGLuG00000002079
OGLUM06G20390 OGLUM02G17290 EPlOGLuG00000001371 OGLUM05G11110 OGLUM02G26380 OGLUM01G48850 OGLUM02G01930 OGLUM01G29770 OGLUM01G48920 EPlOGLuG00000001490 OGLUM04G07910 OGLUM01G22540 EPlOGLuG00000001812 EPlOGLuG00000002013 OGLUM07G17390 OGLUM10G13420 OGLUM01G06940 OGLUM03G14040 OGLUM05G25960 EPlOGLuG00000001850 OGLUM03G39000 OGLUM01G45280 OGLUM03G21690 OGLUM01G08710 OGLUM02G03090
OGLUM01G32110 EPlOGLuG00000001482 OGLUM04G03870 EPlOGLuG00000002133 EPlOGLuG00000002047 EPlOGLuG00000000780 OGLUM10G10230 OGLUM06G09030 OGLUM11G22650 EPlOGLuG00000001870 EPlOGLuG00000002114 EPlOGLuG00000001685 OGLUM04G09880 OGLUM11G21970 OGLUM03G01480 OGLUM08G09060 OGLUM01G15480 OGLUM08G25610 OGLUM07G10250 OGLUM01G12070 OGLUM06G22680 OGLUM07G24340 EPlOGLuG00000001656 EPlOGLuG00000001693 OGLUM08G15250
EPlOGLuG00000001810 OGLUM02G38070 OGLUM04G02170 OGLUM03G41120 OGLUM03G10410 EPlOGLuG00000001890 OGLUM12G15000 OGLUM05G00680 OGLUM09G07770 OGLUM07G05660 OGLUM06G02780 EPlOGLuG00000001970 EPlOGLuG00000001847 OGLUM05G19840 OGLUM12G00970 OGLUM03G06310 OGLUM07G22220 OGLUM02G06640 OGLUM10G14580 OGLUM11G18000 OGLUM02G28950 EPlOGLuG00000001723 EPlOGLuG00000000510 OGLUM01G25930 EPlOGLuG00000001557
EPlOGLuG00000001854 OGLUM04G06760 OGLUM05G26700 OGLUM02G12740 OGLUM06G15430 OGLUM05G04090 OGLUM10G01820 OGLUM03G25210 OGLUM02G17320 EPlOGLuG00000003138 OGLUM05G14560 OGLUM04G09470 OGLUM02G19620 OGLUM04G07660 OGLUM04G19460 EPlOGLuG00000001278 EPlOGLuG00000001503 EPlOGLuG00000002890 OGLUM04G16260 OGLUM12G11130 OGLUM01G34810 EPlOGLuG00000001990 OGLUM07G20720 EPlOGLuG00000001787 EPlOGLuG00000001972
OGLUM02G07540 OGLUM07G19080 EPlOGLuG00000003211 OGLUM01G49650 EPlOGLuG00000001687 EPlOGLuG00000001645 OGLUM09G01850 EPlOGLuG00000001525 OGLUM02G01230 OGLUM04G24480 OGLUM06G22050 OGLUM04G14870 OGLUM08G16460 OGLUM03G01630 EPlOGLuG00000002102 OGLUM08G13830 OGLUM11G18600 OGLUM05G04380 EPlOGLuG00000001962 OGLUM04G08450 OGLUM09G05540 OGLUM09G13810 OGLUM06G11060 OGLUM05G15120 EPlOGLuG00000002219
EPlOGLuG00000001386 OGLUM02G28040 OGLUM01G14310 OGLUM11G11250 EPlOGLuG00000001791 EPlOGLuG00000002117 OGLUM02G13910 OGLUM02G32530 OGLUM09G01020 OGLUM06G04260 EPlOGLuG00000001825 OGLUM06G29480 EPlOGLuG00000001793 EPlOGLuG00000001519 EPlOGLuG00000002111 OGLUM12G04620 OGLUM08G17700 OGLUM02G04940 EPlOGLuG00000001404 OGLUM10G18960 OGLUM10G06520 OGLUM11G02780 EPlOGLuG00000001414 OGLUM12G06260 EPlOGLuG00000002140
EPlOGLuG00000002011 OGLUM12G16550 OGLUM08G13980 OGLUM02G07440 OGLUM04G25790 OGLUM01G28550 OGLUM02G26630 OGLUM06G27580 OGLUM08G05830 OGLUM02G33910 EPlOGLuG00000001428 OGLUM09G14710 OGLUM07G00040 EPlOGLuG00000001658 OGLUM07G03450 OGLUM02G13740 EPlOGLuG00000001472 OGLUM03G38550 EPlOGLuG00000001636 OGLUM02G24040 EPlOGLuG00000002028 OGLUM02G26400 OGLUM02G12500 OGLUM09G14330 OGLUM05G02070
OGLUM02G05640 OGLUM12G18380 OGLUM06G00390 EPlOGLuG00000001715 OGLUM06G19900 OGLUM03G20030 OGLUM10G08570 OGLUM07G07070 OGLUM12G16860 OGLUM04G04130 EPlOGLuG00000002017 OGLUM08G20780 EPlOGLuG00000002348 OGLUM10G08130 OGLUM02G07690 OGLUM03G01000 EPlOGLuG00000001576 OGLUM03G14050 EPlOGLuG00000001461 OGLUM06G03810 OGLUM01G47620 EPlOGLuG00000003088 EPlOGLuG00000001589 OGLUM07G08950 OGLUM06G16930
OGLUM06G25150 EPlOGLuG00000001565 OGLUM04G02230 OGLUM11G14070 OGLUM11G11390 OGLUM11G20320 EPlOGLuG00000001989 EPlOGLuG00000001976 EPlOGLuG00000002708 EPlOGLuG00000001524 OGLUM08G15720 OGLUM02G04280 OGLUM04G27040 OGLUM03G34580 OGLUM11G18880 OGLUM04G00340 OGLUM10G10900 OGLUM09G19200 EPlOGLuG00000002440 EPlOGLuG00000001470 OGLUM07G20880 OGLUM05G22930 OGLUM06G00590 EPlOGLuG00000002005 EPlOGLuG00000001617
OGLUM05G22230 OGLUM02G31320 EPlOGLuG00000001567 OGLUM03G04480 EPlOGLuG00000001365 EPlOGLuG00000001605 OGLUM02G27850 OGLUM06G04130 OGLUM12G20110 EPlOGLuG00000001917 OGLUM12G04670 EPlOGLuG00000001862 OGLUM12G11280 OGLUM10G03560 EPlOGLuG00000001444 EPlOGLuG00000001533 OGLUM02G12190 OGLUM02G20530 OGLUM07G23250 OGLUM10G14640 EPlOGLuG00000001782 EPlOGLuG00000001853 EPlOGLuG00000001501 EPlOGLuG00000003505 EPlOGLuG00000001900
EPlOGLuG00000001513 OGLUM08G21430 OGLUM09G00560 EPlOGLuG00000001464 OGLUM06G18240 OGLUM04G07530 OGLUM03G18550 OGLUM09G06780 OGLUM02G15290 OGLUM04G27090 OGLUM02G21650 EPlOGLuG00000001631 EPlOGLuG00000001644 EPlOGLuG00000001977 OGLUM04G28200 EPlOGLuG00000001382 EPlOGLuG00000001696 OGLUM11G14170 OGLUM08G12190 EPlOGLuG00000002883 OGLUM11G19620 EPlOGLuG00000001817 OGLUM05G20820 EPlOGLuG00000001650 EPlOGLuG00000001395
OGLUM04G24820 OGLUM05G07300 OGLUM02G15930 EPlOGLuG00000001815 OGLUM07G04110 OGLUM08G05440 OGLUM01G29510 OGLUM01G09940 OGLUM10G08490 EPlOGLuG00000001844 EPlOGLuG00000001867 OGLUM01G14690 OGLUM08G21220 EPlOGLuG00000001498 OGLUM12G16130 OGLUM03G25420 OGLUM03G15900 OGLUM05G06790 OGLUM12G11860 EPlOGLuG00000001642 OGLUM07G02870 OGLUM09G10650 OGLUM07G27300 EPlOGLuG00000001544 OGLUM07G12150
OGLUM05G09420 EPlOGLuG00000001361 OGLUM08G05530 OGLUM08G24570 OGLUM10G11210 OGLUM02G30760 OGLUM03G06300 OGLUM02G38630 OGLUM12G16990 OGLUM12G08240 OGLUM07G00440 OGLUM07G06630 OGLUM01G15600 EPlOGLuG00000001432 EPlOGLuG00000001716 OGLUM10G10270 EPlOGLuG00000000382 OGLUM02G29000 OGLUM03G20040 OGLUM04G04080 EPlOGLuG00000001865 OGLUM11G04880 EPlOGLuG00000001932 EPlOGLuG00000001632 OGLUM05G24060
OGLUM11G13150 OGLUM10G02520 EPlOGLuG00000001495 EPlOGLuG00000001668 OGLUM09G15570 OGLUM05G14670 EPlOGLuG00000001378 OGLUM07G23700 OGLUM05G04550 EPlOGLuG00000001477 EPlOGLuG00000001838 OGLUM05G28210 EPlOGLuG00000001739 OGLUM05G02190 EPlOGLuG00000001785 EPlOGLuG00000001471 EPlOGLuG00000001873 EPlOGLuG00000001462 OGLUM04G21170 EPlOGLuG00000001779 OGLUM01G46020 EPlOGLuG00000001757 OGLUM05G04060 OGLUM07G17630 OGLUM02G03850
EPlOGLuG00000001453 EPlOGLuG00000001934 OGLUM03G39500 OGLUM07G12210 OGLUM07G06930 EPlOGLuG00000001654 OGLUM06G26390 OGLUM01G24220 OGLUM03G40310 EPlOGLuG00000002032 EPlOGLuG00000001728 OGLUM07G06520 OGLUM09G19700 OGLUM06G01230 OGLUM05G06310 OGLUM05G15330 EPlOGLuG00000001821 EPlOGLuG00000001729 EPlOGLuG00000001362 EPlOGLuG00000001949 OGLUM04G18090 OGLUM04G14330 EPlOGLuG00000001532 OGLUM11G11820 OGLUM10G05410
OGLUM01G18570 OGLUM07G22390 OGLUM02G38050 EPlOGLuG00000001945 EPlOGLuG00000002127 OGLUM03G22760 EPlOGLuG00000001370 OGLUM02G11040 OGLUM10G16780 OGLUM04G13180 OGLUM01G25990 OGLUM04G01170 OGLUM07G06100 EPlOGLuG00000001814 OGLUM10G02460 OGLUM01G13040 OGLUM08G18150 EPlOGLuG00000001707 OGLUM06G10230 EPlOGLuG00000001717 OGLUM01G03960 OGLUM09G08890 EPlOGLuG00000001975 EPlOGLuG00000001189 EPlOGLuG00000002001
EPlOGLuG00000001966 EPlOGLuG00000001469 EPlOGLuG00000001372 OGLUM04G05200 OGLUM05G03790 OGLUM06G29230 OGLUM06G20610 EPlOGLuG00000000543 OGLUM01G22490 EPlOGLuG00000000795 OGLUM01G05510 OGLUM09G07260 OGLUM10G06710 OGLUM07G06940 OGLUM09G16390 EPlOGLuG00000002112 EPlOGLuG00000001447 OGLUM02G32370 OGLUM01G19470 OGLUM05G23900 OGLUM11G10890 EPlOGLuG00000001692 OGLUM11G18710 EPlOGLuG00000001527 OGLUM01G19390
OGLUM02G20670 OGLUM01G08790 OGLUM03G16040 OGLUM04G29050 OGLUM11G02180 EPlOGLuG00000001771 OGLUM10G16370 OGLUM06G05690 EPlOGLuG00000002099 OGLUM11G04400 OGLUM02G36360 OGLUM11G07180 OGLUM10G07120 OGLUM08G24960 OGLUM06G06270 OGLUM07G22670 EPlOGLuG00000001931 EPlOGLuG00000001792 OGLUM06G14870 OGLUM06G09640 OGLUM07G14670 EPlOGLuG00000000848 OGLUM04G08260 OGLUM05G23300 EPlOGLuG00000001678
EPlOGLuG00000001979 OGLUM06G17920 OGLUM01G06950 EPlOGLuG00000001479 OGLUM03G38770 OGLUM02G00390 EPlOGLuG00000002124 EPlOGLuG00000001928 EPlOGLuG00000001788 EPlOGLuG00000001767 EPlOGLuG00000001891 OGLUM08G12460 OGLUM04G22540 OGLUM07G16530 EPlOGLuG00000001522 OGLUM09G03760 OGLUM09G05630 EPlOGLuG00000001484 OGLUM03G00350 EPlOGLuG00000001585 EPlOGLuG00000001906 OGLUM02G23500 OGLUM01G41650 OGLUM05G14710 EPlOGLuG00000001577
OGLUM08G00700 EPlOGLuG00000001373 EPlOGLuG00000001515 EPlOGLuG00000001846 EPlOGLuG00000001616 OGLUM02G14090 OGLUM01G17890 EPlOGLuG00000001368 OGLUM03G13530 OGLUM01G40450 OGLUM03G13740 OGLUM07G02130 OGLUM09G16910 OGLUM09G07750 EPlOGLuG00000001602 OGLUM09G17740 OGLUM08G11440 EPlOGLuG00000001829 EPlOGLuG00000001494 OGLUM01G43890 OGLUM07G01740 OGLUM11G08570 OGLUM01G44510 EPlOGLuG00000002076 OGLUM06G28840
EPlOGLuG00000001882 OGLUM05G16520 EPlOGLuG00000001807 EPlOGLuG00000001813 OGLUM02G04680 OGLUM06G26790 OGLUM05G13010 OGLUM09G07430 OGLUM05G09190 OGLUM02G25840 OGLUM09G06320 OGLUM08G05550 OGLUM01G44290 OGLUM03G23850 OGLUM09G21050 EPlOGLuG00000001614 OGLUM12G19520 EPlOGLuG00000001545 OGLUM04G18840 OGLUM06G18260 EPlOGLuG00000000819 OGLUM01G03310 EPlOGLuG00000003085 OGLUM01G38290 OGLUM01G32710
OGLUM06G03460 EPlOGLuG00000001420 EPlOGLuG00000001968 OGLUM09G07610 EPlOGLuG00000001446 OGLUM03G23900 OGLUM12G08460 EPlOGLuG00000000830 EPlOGLuG00000001509 EPlOGLuG00000002110 OGLUM11G09850 OGLUM04G06290 OGLUM01G06520 OGLUM06G07720 OGLUM01G45250 OGLUM01G15700 OGLUM01G46970 OGLUM07G03480 OGLUM03G10510 OGLUM08G11200 OGLUM09G08050 EPlOGLuG00000003245 OGLUM03G38920 OGLUM05G10170 EPlOGLuG00000001772
OGLUM04G01780 OGLUM06G26770 OGLUM02G14110 OGLUM10G05200 EPlOGLuG00000001822 OGLUM01G45480 EPlOGLuG00000002134 OGLUM06G07510 EPlOGLuG00000001417 EPlOGLuG00000001543 EPlOGLuG00000000464 EPlOGLuG00000001435 EPlOGLuG00000001367 EPlOGLuG00000000352 OGLUM04G00090 EPlOGLuG00000001508 EPlOGLuG00000001777 EPlOGLuG00000001451 OGLUM09G02450 OGLUM04G23280 OGLUM02G05870 EPlOGLuG00000001805 OGLUM02G03960 EPlOGLuG00000002432 OGLUM03G21960
OGLUM10G04820 EPlOGLuG00000002012 EPlOGLuG00000001727 OGLUM09G05650 OGLUM01G46790 OGLUM10G05710 OGLUM02G26060 EPlOGLuG00000001290 OGLUM10G19010 EPlOGLuG00000002081 OGLUM10G19090 OGLUM07G15120 OGLUM07G17080 OGLUM07G06920 OGLUM09G08620 OGLUM04G21500 OGLUM01G20580 OGLUM09G17310 OGLUM05G27960 OGLUM01G15820 OGLUM08G23850 OGLUM04G00760 OGLUM02G01000 EPlOGLuG00000001732 OGLUM06G19320
EPlOGLuG00000000048 EPlOGLuG00000002530 EPlOGLuG00000001588 OGLUM02G26700 OGLUM05G25970 OGLUM10G07860 EPlOGLuG00000001590 EPlOGLuG00000002078 EPlOGLuG00000002014 EPlOGLuG00000002086 OGLUM05G24070 OGLUM05G20650 OGLUM03G36850 OGLUM11G21570 EPlOGLuG00000003086 EPlOGLuG00000001768 OGLUM05G22510 EPlOGLuG00000002884 OGLUM06G05650 OGLUM02G03240 OGLUM01G11280 OGLUM04G05180 EPlOGLuG00000001504 EPlOGLuG00000001736 EPlOGLuG00000001694
OGLUM02G22940 OGLUM06G00080 OGLUM03G39700 EPlOGLuG00000001951 OGLUM12G09140 OGLUM03G20500 OGLUM12G01190 EPlOGLuG00000001832 EPlOGLuG00000002021 OGLUM01G22010 EPlOGLuG00000001740 OGLUM03G03540 OGLUM04G18830 EPlOGLuG00000001475 OGLUM03G09800 EPlOGLuG00000002167 OGLUM02G00520 OGLUM01G30440 EPlOGLuG00000001901 OGLUM07G18570 OGLUM03G14930 OGLUM03G25440 OGLUM08G10920 EPlOGLuG00000001380 EPlOGLuG00000003484
EPlOGLuG00000000758 EPlOGLuG00000001756 EPlOGLuG00000002380 OGLUM04G16090 OGLUM03G22220 OGLUM02G05420 EPlOGLuG00000001612 OGLUM06G27630 EPlOGLuG00000001960 OGLUM01G45780 EPlOGLuG00000001879 OGLUM12G09420 EPlOGLuG00000000379 OGLUM05G01380 OGLUM08G03630 OGLUM03G00990 EPlOGLuG00000001647 EPlOGLuG00000002007 OGLUM01G04210 EPlOGLuG00000001629 OGLUM07G20670 EPlOGLuG00000001523 OGLUM07G01830 OGLUM02G23850 OGLUM05G04620
OGLUM05G07070 EPlOGLuG00000001480 EPlOGLuG00000002018 OGLUM10G01060 EPlOGLuG00000001933 OGLUM04G20400 OGLUM02G30500 OGLUM11G09870 EPlOGLuG00000001835 OGLUM02G25850 OGLUM06G02140 OGLUM02G05500 OGLUM09G11150 EPlOGLuG00000002122 OGLUM05G27910 EPlOGLuG00000001434 EPlOGLuG00000001436
